A KEGG organism pathway
Organism: Dendronephthya gigantea (soft corals) (Eukaryotes > Animals > other Eumetazoa > Cnidarians)
Projected from a reference pathway through KEGG orthologs, so not all of it need apply to this organism.

Reactions:
- UDP-alpha-D-galactose + Procollagen 5-hydroxy-L-lysine <=> UDP + 5-(D-Galactosyloxy)-L-lysine-procollagen (R03380, EC 2.4.1.50). Catalysed by collagen beta-1,O-galactosyltransferase: 114518819; lysyl hydroxylase/galactosyltransferase/glucosyltransferase: 114518278.
- UDP-glucose + 5-(D-Galactosyloxy)-L-lysine-procollagen <=> UDP + 1,2-D-Glucosyl-5-D-(galactosyloxy)-L-lysine-procollagen (R04491, EC 2.4.1.66). Catalysed by lysyl hydroxylase/galactosyltransferase/glucosyltransferase: 114518278.
- UDP-N-acetyl-D-galactosamine + [Protein]-L-serine <=> UDP + Tn antigen (R05907, EC 2.4.1.41). Catalysed by polypeptide N-acetylgalactosaminyltransferase: 114518505, 114519907, 114521138, 114522187, 114525807, 114531314, 114539383, 114543358, 114544362.
- UDP-D-galactose + Tn antigen <=> UDP + Thomsen-Friedenreich antigen (R05908, EC 2.4.1.122). Catalysed by glycoprotein-N-acetylgalactosamine 3-beta-galactosyltransferase: 114516537.
- Dolichyl phosphate D-mannose + [Protein]-L-serine <=> Dolichyl phosphate + G13027 (R07620, EC 2.4.1.109). Catalysed by dolichyl-phosphate-mannose-protein mannosyltransferase: 114518894, 114520119.
- UDP-D-xylose + G13051 <=> UDP + G03532 (R09290, EC 2.4.2.42). Catalysed by UDP-D-xylose:beta-D-glucoside alpha-1,3-D-xylosyltransferase: 114523651, 114524082.
- GDP-L-fucose + [Protein]-L-serine <=> GDP + G13052 (R09295, EC 2.4.1.221). Catalysed by peptide-O-fucosyltransferase: 114519157, 114520393.
- UDP-N-acetyl-D-glucosamine + [Protein]-L-serine <=> UDP + G12573 (R09304, EC 2.4.1.255). Catalysed by protein O-GlcNAc transferase: 114521268; EGF domain-specific O-GlcNAc transferase: 114533646.
- UDP-D-glucose + [Protein]-L-serine <=> UDP + G13051 (R09315, EC 2.4.1.376). Catalysed by EGF-domain serine glucosyl/xylosyltransferase: 114521987.
- UDP-D-glucose + G13052 <=> UDP + G10981 (R09316, EC 2.4.1.-). Catalysed by UDP-glucose:O-linked fucose beta-1,3-glucosyltransferase: 114523877.
- UDP-D-xylose + G03532 <=> UDP + G10913 (R12637, EC 2.4.2.62). Catalysed by xylosyl alpha-1,3-xylosyltransferase: 114518404.

Name of this pathway: Other types of O-glycan biosynthesis - Dendronephthya gigantea (soft corals)
KEGG pathway dgt00514
Class: Metabolism > Glycan biosynthesis and metabolism
